A KEGG organism pathway
Organism: Equus caballus (horse) (Eukaryotes > Animals > Mammals > Perissodactyla)
Genes are placed on KEGG's reference pathway by orthology. The organism may not use every step.

## Interactions and regulation (reference wiring, genes placed by orthology)
  Key: -> activation, -| inhibition, => induced expression, =| repressed expression, --- binding, -+- dissociation, ..> indirect effect, -/- lost interaction, ... state change.
  L-Leucine -| SESN2
  SESN2 -| MIOS group (MIOS, SEH1L, WDR24, WDR59, SEC13)
  MIOS group -| DEPDC5/NPRL2/NPRL3
  DEPDC5/NPRL2/NPRL3 -| RRAGA/RRAGB
  RRAGA/RRAGB --- RRAGC/RRAGD
  L-Arginine -| CASTOR1
  CASTOR1 -| MIOS group
  CASTOR1 --- CASTOR2
  SLC7A5 --- SLC3A2
  AMP -> PRKAA1/PRKAA2
  PRKAA1/PRKAA2 -> the complex of TSC1/TSC2 + TBC1D7 (phosphorylation)
  PRKAA1/PRKAA2 -| MTOR (phosphorylation)
  the complex of TSC1/TSC2 + TBC1D7 -| RHEB
  RHEB -> MTOR
  MTOR --- MLST8; TELO2; RPTOR; TTI1
  MTOR -> CLIP1; GRB10; LPIN2/LPIN3/LPIN1; RPS6KB2/RPS6KB1 (phosphorylation)
  MTOR -| ULK2; EIF4EBP1 (phosphorylation)
  TELO2 --- TTI1
  EIF4EBP1 -| EIF4E2/EIF4E/EIF4E1B
  RPS6KB2/RPS6KB1 -> EIF4B; RPS6 (phosphorylation)
  the complex of STK11 + STRADA/STRADB + CAB39L/CAB39 -> PRKAA1/PRKAA2 (phosphorylation)
  SLC38A9 -> LAMTOR1 group (LAMTOR1, LAMTOR2, LAMTOR3, LAMTOR4, LAMTOR5)
  LAMTOR1 group -> the complex of RRAGA/RRAGB + RRAGC/RRAGD
  the complex of RRAGA/RRAGB + RRAGC/RRAGD -> MTOR
  ATP6V1A group (ATP6V1A, ATP6V1B1, ATP6V1B2, ATP6V1C1, ATP6V1C2, ATP6V1D, ATP6V1E1, ATP6V1E2, ATP6V1F, ATP6V1G1, ATP6V1G3, ATP6V1G2, ATP6V1H, 100064677 [ATPeV1G]) -> LAMTOR1 group
  FNIP1/FNIP2 --- FLCN
  the complex of FLCN + FNIP1/FNIP2 -> the complex of RRAGA/RRAGB + RRAGC/RRAGD
  SKP2 -| RRAGA/RRAGB (ubiquitination)
  RNF152 -| RRAGA/RRAGB (ubiquitination)
  WNT1 group (WNT1, WNT2, WNT2B, WNT3, WNT3A, WNT4, WNT5B, WNT5A, WNT6, WNT7B, WNT7A, WNT8B, WNT8A, WNT9A, WNT9B, WNT10B, WNT10A, WNT11, WNT16, 111768287 [WNT7]) -> the complex of FZD7 group (FZD7, FZD1, FZD2, FZD3, FZD4, FZD5, FZD8, FZD6, FZD9, FZD10) + LRP6/LRP5
  the complex of FZD7 group + LRP6/LRP5 -> DVL2/DVL1/DVL3
  DVL2/DVL1/DVL3 -| GSK3B
  GSK3B -> the complex of TSC1/TSC2 + TBC1D7 (phosphorylation)
  TNF -> TNFRSF1A
  TNFRSF1A -> IKBKB
  IKBKB -| the complex of TSC1/TSC2 + TBC1D7 (phosphorylation)
  FZD7 group --- LRP6/LRP5
  DDIT4 -> the complex of TSC1/TSC2 + TBC1D7
  DEPTOR -| MTOR
  PTEN -| Phosphatidylinositol-3,4,5-trisphosphate (phosphorylation)
  Phosphatidylinositol-3,4,5-trisphosphate -> PDPK1
  PDPK1 -> AKT3/AKT1/AKT2 (phosphorylation)
  AKT3/AKT1/AKT2 -> CHUK
  AKT3/AKT1/AKT2 -| AKT1S1; the complex of TSC1/TSC2 + TBC1D7 (phosphorylation)
  AKT1S1 -| RPTOR; MTOR
  CHUK -> MTOR (phosphorylation)
  MTOR --- RICTOR
  MTOR -> RHOA; PRKCA/PRKCB/PRKCG; SGK1 (phosphorylation)
  RICTOR --- MAPKAP1; PRR5/PRR5L
  IGF1/INS -> IGF1R/INSR
  IGF1R/INSR -> GRB2; IRS1
  GRB2 -> SOS1/SOS2
  SOS1/SOS2 -> HRAS group (HRAS, KRAS, NRAS, 100051785 [KRAS])
  HRAS group -> BRAF/RAF1
  BRAF/RAF1 -> MAP2K1/MAP2K2 (phosphorylation)
  MAP2K1/MAP2K2 -> MAPK1/MAPK3 (phosphorylation)
  MAPK1/MAPK3 -> RPS6KA2 group (RPS6KA2, RPS6KA1, RPS6KA3, RPS6KA6) (phosphorylation)
  MAPK1/MAPK3 -| the complex of TSC1/TSC2 + TBC1D7 (phosphorylation)
  RPS6KA2 group -| the complex of TSC1/TSC2 + TBC1D7 (phosphorylation)
  IRS1 -> PIK3CD group (PIK3CD, PIK3CB, PIK3CA, PIK3R1, PIK3R3, PIK3R2) (phosphorylation)
  PIK3CD group -> Phosphatidylinositol-3,4,5-trisphosphate
  PIK3CD group -> MTOR (phosphorylation)
  GRB10 -| IGF1R/INSR
  RPS6KB2/RPS6KB1 -| IRS1 (phosphorylation)

## Genes
  PRKAA1 (100009710): 5'-AMP-activated protein kinase catalytic subunit alpha-1 [K07198; EC 2.7.11.31]
  TNF (100033834): tumor necrosis factor [K03156]
  PRKAA2 (100034159): 5'-AMP-activated protein kinase catalytic subunit alpha-2 [K07198; EC 2.7.11.31]
  IGF1 (100034198): insulin-like growth factor I precursor [K05459]
  ATP6V1E1 (100049854): V-type proton ATPase subunit E 1 [K02150]
  WNT3 (100049880): proto-oncogene Wnt-3 [K00312]
  IKBKB (100050167): inhibitor of nuclear factor kappa-B kinase subunit beta isoform X1 [K07209; EC 2.7.11.10]
  RPS6KA2 (100050176): ribosomal protein S6 kinase alpha-2 isoform X1 [K04373; EC 2.7.11.1]
  CAB39L (100050219): calcium-binding protein 39-like [K08272]
  PIK3R1 (100050227): phosphatidylinositol 3-kinase regulatory subunit alpha isoform X3 [K02649]
  ATP6V1B1 (100050282): V-type proton ATPase subunit B, kidney isoform [K02147]
  FZD4 (100050465): frizzled-4 [K02354]
  RNF152 (100050623): E3 ubiquitin-protein ligase RNF152 [K15705; EC 2.3.2.27]
  FZD2 (100050809): frizzled-2 [K02235]
  RAF1 (100051110): RAF proto-oncogene serine/threonine-protein kinase isoform X1 [K04366; EC 2.7.11.1]
  ATP6V1G1 (100051132): V-type proton ATPase subunit G 1 [K02152]
  LPIN2 (100051300): phosphatidate phosphatase LPIN2 isoform X1 [K15728; EC 3.1.3.4]
  MTOR (100051341): serine/threonine-protein kinase mTOR isoform X3 [K07203; EC 2.7.11.1]
  PRR5 (100051354): proline-rich protein 5 isoform X1 [K20411]
  PIK3CD (100051623): phosphatidylinositol 4,5-bisphosphate 3-kinase catalytic subunit delta isoform isoform X1 [K00922; EC 2.7.1.153]
  TBC1D7 (100051625): TBC1 domain family member 7 [K20396]
  ATP6V1G3 (100051640): V-type proton ATPase subunit G 3 [K02152]
  WNT10B (100051649): protein Wnt-10b [K01357]
  PIK3CB (100051753): phosphatidylinositol 4,5-bisphosphate 3-kinase catalytic subunit beta isoform [K00922; EC 2.7.1.153]
  100051785: LOW QUALITY PROTEIN: GTPase KRas-like [K07827]
  SLC38A9 (100051821): sodium-coupled neutral amino acid transporter 9 isoform X1 [K14995]
  GRB2 (100051866): growth factor receptor-bound protein 2 [K04364]
  PIK3R3 (100052122): phosphatidylinositol 3-kinase regulatory subunit gamma isoform X1 [K02649]
  PRR5L (100052234): proline-rich protein 5-like isoform X1 [K20411]
  AKT1S1 (100052282): proline-rich AKT1 substrate 1 isoform X1 [K16184]
  RPS6 (100052368): 40S ribosomal protein S6 [K02991]
  MIOS (100052380): GATOR complex protein MIOS [K20407]
  GRB10 (100052610): growth factor receptor-bound protein 10 isoform X1 [K20064]
  ATP6V1D (100052659): V-type proton ATPase subunit D [K02149]
  LAMTOR1 (100052779): ragulator complex protein LAMTOR1 [K20397]
  FLCN (100052790): folliculin [K09594]
  RPS6KB2 (100053005): ribosomal protein S6 kinase beta-2 [K04688; EC 2.7.11.1]
  WNT7B (100053027): protein Wnt-7b isoform X1 [K00572]
  ATP6V1E2 (100053341): V-type proton ATPase subunit E 2 [K02150]
  RHOA (100053343): transforming protein RhoA [K04513]
  SKP2 (100053697): S-phase kinase-associated protein 2 isoform X1 [K03875]
  SOS1 (100053889): son of sevenless homolog 1 isoform X1 [K03099]
  FZD3 (100054732): frizzled-3 [K02329]
  ATP6V1H (100054947): V-type proton ATPase subunit H isoform X1 [K02144]
  AKT3 (100054961): RAC-gamma serine/threonine-protein kinase isoform X1 [K04456; EC 2.7.11.1]
  WDR59 (100055157): GATOR complex protein WDR59 isoform X1 [K20409]
  WNT7A (100055450): protein Wnt-7a [K00572]
  HRAS (100055481): GTPase HRas isoform X1 [K02833]
  TTI1 (100055499): TELO2-interacting protein 1 homolog [K20403]
  ATP6V1B2 (100055525): V-type proton ATPase subunit B, brain isoform [K02147]
  IGF1R (100055698): insulin-like growth factor 1 receptor [K05087; EC 2.7.10.1]
  LPIN3 (100055753): phosphatidate phosphatase LPIN3 isoform X1 [K15728; EC 3.1.3.4]
  STK11 (100055913): serine/threonine-protein kinase STK11 isoform X3 [K07298; EC 2.7.11.1]
  WNT5B (100056017): protein Wnt-5b [K00444]
  WNT2 (100056092): protein Wnt-2 precursor [K00182]
  RPTOR (100056244): regulatory-associated protein of mTOR isoform X10 [K07204]
  ATP6V1C1 (100056307): V-type proton ATPase subunit C 1 [K02148]
  FZD6 (100056351): frizzled-6 [K02376]
  SESN2 (100056552): sestrin-2 [K20394]
  ATP6V1C2 (100057005): V-type proton ATPase subunit C 2 isoform X5 [K02148]
  RPS6KA1 (100057166): ribosomal protein S6 kinase alpha-1 isoform X1 [K04373; EC 2.7.11.1]
  DEPTOR (100057185): DEP domain-containing mTOR-interacting protein isoform X1 [K20402]
  EIF4E2 (100057254): eukaryotic translation initiation factor 4E type 2 [K03259]
  RPS6KB1 (100057481): ribosomal protein S6 kinase beta-1 isoform X1 [K04688; EC 2.7.11.1]
  MAPK1 (100057701): mitogen-activated protein kinase 1 isoform X2 [K04371; EC 2.7.11.24]
  EIF4EBP1 (100057875): eukaryotic translation initiation factor 4E-binding protein 1 [K07205]
  SEC13 (100057913): protein SEC13 homolog isoform X1 [K14004]
  PIK3CA (100058141): phosphatidylinositol 4,5-bisphosphate 3-kinase catalytic subunit alpha isoform isoform X1 [K00922; EC 2.7.1.153]
  DEPDC5 (100058243): GATOR complex protein DEPDC5 isoform X1 [K20404]
  CLIP1 (100058794): CAP-Gly domain-containing linker protein 1 isoform X1 [K10421]
  WNT6 (100058824): protein Wnt-6 isoform X1 [K00445]
  WNT1 (100058859): proto-oncogene Wnt-1 [K03209]
  RPS6KA3 (100058911): ribosomal protein S6 kinase alpha-3 isoform X1 [K04373; EC 2.7.11.1]
  WNT5A (100059157): protein Wnt-5a isoform X1 [K00444]
  NRAS (100059469): GTPase NRas [K07828]
  TNFRSF1A (100059548): tumor necrosis factor receptor superfamily member 1A [K03158]
  GSK3B (100061033): glycogen synthase kinase-3 beta isoform X6 [K03083; EC 2.7.11.26]
  WNT9A (100061110): protein Wnt-9a isoform X1 [K01064]
  AKT1 (100061130): RAC-alpha serine/threonine-protein kinase isoform X1 [K04456; EC 2.7.11.1]
  WNT3A (100061145): protein Wnt-3a [K00312]
  ATP6V1A (100061223): V-type proton ATPase catalytic subunit A [K02145; EC 7.1.2.2]
  DVL2 (100061612): segment polarity protein dishevelled homolog DVL-2 isoform X1 [K02353]
  FZD9 (100061635): frizzled-9 [K02842]
  NPRL2 (100061750): GATOR complex protein NPRL2 isoform X1 [K20405]
  EIF4B (100061920): eukaryotic translation initiation factor 4B isoform X3 [K03258]
  IRS1 (100061987): insulin receptor substrate 1 [K16172]
  PTEN (100062388): phosphatidylinositol 3,4,5-trisphosphate 3-phosphatase and dual-specificity protein phosphatase PTEN [K01110; EC 3.1.3.16, 3.1.3.48, 3.1.3.67]
  PRKCG (100062549): protein kinase C gamma type [K19663; EC 2.7.11.13]
  FZD10 (100062909): frizzled-10 [K02842]
  CASTOR2 (100063037): cytosolic arginine sensor for mTORC1 subunit 2 [K23081]
  MAP2K2 (100063190): dual specificity mitogen-activated protein kinase kinase 2 [K04369; EC 2.7.12.2]
  PRKCA (100063318): protein kinase C alpha type isoform X1 [K02677; EC 2.7.11.13]
  LRP6 (100063409): low-density lipoprotein receptor-related protein 6 isoform X1 [K03068]
  RRAGA (100063565): ras-related GTP-binding protein A [K16185]
  WNT9B (100063730): protein Wnt-9b [K01064]
  CAB39 (100063745): calcium-binding protein 39 [K08272]
  WNT2B (100063931): protein Wnt-2b [K00182]
  LAMTOR2 (100063939): ragulator complex protein LAMTOR2 [K20398]
  SLC3A2 (100064046): 4F2 cell-surface antigen heavy chain isoform X1 [K06519]
  WNT11 (100064184): protein Wnt-11 [K01384]
  RHEB (100064440): GTP-binding protein Rheb [K07208]
  KRAS (100064473): GTPase KRas isoform X1 [K07827]
  STRADA (100064638): STE20-related kinase adapter protein alpha isoform X1 [K08271]
  AKT2 (100064671): RAC-beta serine/threonine-protein kinase [K04456; EC 2.7.11.1]
  100064677: V-type H+-transporting ATPase subunit G [K02152]
  WDR24 (100065239): GATOR complex protein WDR24 [K20408]
  TSC2 (100065679): tuberin isoform X2 [K07207]
  BRAF (100065760): serine/threonine-protein kinase B-raf isoform X2 [K04365; EC 2.7.11.1]
  MAP2K1 (100065996): dual specificity mitogen-activated protein kinase kinase 1 isoform X2 [K04368; EC 2.7.12.2]
  MAPK3 (100066173): mitogen-activated protein kinase 3 [K04371; EC 2.7.11.24]
  EIF4E (100066216): eukaryotic translation initiation factor 4E isoform X1 [K03259]
  INSR (100066248): insulin receptor isoform X1 [K04527; EC 2.7.10.1]
  SOS2 (100066282): son of sevenless homolog 2 isoform X1 [K03099]
  NPRL3 (100066396): GATOR complex protein NPRL3 isoform X1 [K20406]
  STRADB (100066574): STE20-related kinase adapter protein beta isoform X1 [K17532]
  TSC1 (100066615): hamartin isoform X1 [K07206]
  RICTOR (100066797): rapamycin-insensitive companion of mTOR isoform X1 [K08267]
  MAPKAP1 (100067215): target of rapamycin complex 2 subunit MAPKAP1 isoform X3 [K20410]
  TELO2 (100067764): telomere length regulation protein TEL2 homolog isoform X1 [K11137]
  EIF4E1B (100068758): eukaryotic translation initiation factor 4E type 1B isoform X2 [K03259]
  RRAGC (100068917): ras-related GTP-binding protein C [K16186]
  FNIP2 (100069124): folliculin-interacting protein 2 isoform X1 [K20401]
  PRKCB (100069215): protein kinase C beta type isoform X1 [K19662; EC 2.7.11.13]
  WNT8B (100070360): protein Wnt-8b [K00714]
  CHUK (100070393): inhibitor of nuclear factor kappa-B kinase subunit alpha isoform X1 [K04467; EC 2.7.11.10]
  SLC7A5 (100070633): large neutral amino acids transporter small subunit 1 [K13780]
  RRAGD (100071018): ras-related GTP-binding protein D [K16186]
  WNT16 (100071393): protein Wnt-16 [K01558]
  WNT4 (100071678): protein Wnt-4 isoform X1 [K00408]
  LPIN1 (100072273): phosphatidate phosphatase LPIN1 isoform X5 [K15728; EC 3.1.3.4]
  RPS6KA6 (100072397): ribosomal protein S6 kinase alpha-6 isoform X1 [K04373; EC 2.7.11.1]
  WNT8A (100072609): protein Wnt-8a isoform X3 [K00714]
  DDIT4 (100072811): DNA damage-inducible transcript 4 protein [K08270]
  FNIP1 (100072917): folliculin-interacting protein 1 isoform X1 [K20400]
  SGK1 (100073151): serine/threonine-protein kinase Sgk1 isoform X2 [K13302; EC 2.7.11.1]
  ULK2 (100073154): serine/threonine-protein kinase ULK2 isoform X1 [K08269; EC 2.7.11.1]
  FZD5 (100146215): frizzled-5 [K02375]
  PIK3R2 (100146348): phosphatidylinositol 3-kinase regulatory subunit beta [K02649]
  CASTOR1 (100146562): cytosolic arginine sensor for mTORC1 subunit 1 isoform X2 [K23080]
  MLST8 (100146703): target of rapamycin complex subunit LST8 isoform X1 [K08266]
  DVL1 (100147200): segment polarity protein dishevelled homolog DVL-1 isoform X1 [K02353]
  LRP5 (100147353): low-density lipoprotein receptor-related protein 5 isoform X1 [K03068]
  DVL3 (100147654): segment polarity protein dishevelled homolog DVL-3 isoform X1 [K02353]
  LAMTOR3 (100629409): ragulator complex protein LAMTOR3 [K04370]
  RRAGB (100629499): ras-related GTP-binding protein B isoform X1 [K16185]
  PDPK1 (100630736): 3-phosphoinositide-dependent protein kinase 1 isoform X1 [K06276; EC 2.7.11.1]
  SEH1L (100630847): nucleoporin SEH1 isoform X1 [K14299]
  FZD7 (102147960): frizzled-7 [K02432]
  ATP6V1F (102148469): V-type proton ATPase subunit F [K02151]
  ATP6V1G2 (102150189): V-type proton ATPase subunit G 2 [K02152]
  FZD1 (106783041): frizzled-1 [K02432]
  LAMTOR5 (106783217): ragulator complex protein LAMTOR5 [K16344]
  ATP6V1C1 (111767396): V-type proton ATPase subunit C 1 isoform X1 [K02148]
  111768287: wingless-type MMTV integration site family, member 7 [K00572]
  FZD8 (111771171): LOW QUALITY PROTEIN: frizzled-8 [K02375]
  WNT10A (111773843): protein Wnt-10a [K01357]
  INS (111776000): insulin [K04526]
  LAMTOR4 (111776190): ragulator complex protein LAMTOR4 isoform X1 [K20399]

## Compounds on the reference map, across all species
AMP; L-Arginine; L-Leucine; Phosphatidylinositol-3,4,5-trisphosphate

This pathway is mTOR signaling pathway - Equus caballus (horse).
KEGG pathway ecb04150
Class: Environmental Information Processing > Signal transduction

The mammalian (mechanistic) target of rapamycin (mTOR) is a highly conserved serine/threonine protein kinase, which exists in two complexes termed mTOR complex 1 (mTORC1) and 2 (mTORC2). mTORC1 contains mTOR, Raptor, PRAS40, Deptor, mLST8, Tel2 and Tti1. mTORC1 is activated by the presence of growth factors, amino acids, energy status, stress and oxygen levels to regulate several biological processes, including lipid metabolism, autophagy, protein synthesis and ribosome biogenesis. On the other hand, mTORC2, which consists of mTOR, mSin1, Rictor, Protor, Deptor, mLST8, Tel2 and Tti1, responds to growth factors and controls cytoskeletal organization, metabolism and survival.

## Related pathways
  Glycerolipid metabolism; MAPK signaling pathway; Autophagy - animal; PI3K-Akt signaling pathway; AMPK signaling pathway; Regulation of actin cytoskeleton; Insulin signaling pathway

## References
  Kennedy BK and Lamming DW. The Mechanistic Target of Rapamycin: The Grand ConducTOR of Metabolism and Aging. Cell Metab 23:990-1003 (2016) doi:10.1016/j.cmet.2016.05.009
  Shimobayashi M and Hall MN. Making new contacts: the mTOR network in metabolism and signalling crosstalk. Nat Rev Mol Cell Biol 15:155-62 (2014) doi:10.1038/nrm3757
  Huang K and Fingar DC. Growing knowledge of the mTOR signaling network. Semin Cell Dev Biol 36:79-90 (2014) doi:10.1016/j.semcdb.2014.09.011
  Bockaert J and Marin P. mTOR in Brain Physiology and Pathologies. Physiol Rev 95:1157-87 (2015) doi:10.1152/physrev.00038.2014
  Caron A et al. The Roles of mTOR Complexes in Lipid Metabolism. Annu Rev Nutr 35:321-48 (2015) doi:10.1146/annurev-nutr-071714-034355
  Shimobayashi M and Hall MN. Multiple amino acid sensing inputs to mTORC1. Cell Res 26:7-20 (2016) doi:10.1038/cr.2015.146
  Bar-Peled L and Sabatini DM. Regulation of mTORC1 by amino acids. Trends Cell Biol 24:400-6 (2014) doi:10.1016/j.tcb.2014.03.003
  Fingar DC. Rag Ubiquitination Recruits a GATOR1: Attenuation of Amino Acid-Induced mTORC1 Signaling. Mol Cell 58:713-5 (2015) doi:10.1016/j.molcel.2015.05.029
  Cai H et al. Recent Advances in Adipose mTOR Signaling and Function: Therapeutic Prospects. Trends Pharmacol Sci 37:303-17 (2016) doi:10.1016/j.tips.2015.11.011
  Eyre TA et al. Time now to TORC the TORC? New developments in mTOR pathway inhibition in lymphoid malignancies. Br J Haematol 166:336-51 (2014) doi:10.1111/bjh.12945
  Jewell JL and Guan KL. Nutrient signaling to mTOR and cell growth. Trends Biochem Sci 38:233-42 (2013) doi:10.1016/j.tibs.2013.01.004
  Wood TL et al. mTOR: a link from the extracellular milieu to transcriptional regulation of oligodendrocyte development. ASN Neuro 5:e00108 (2013) doi:10.1042/AN20120092
  Kim SG et al. Nutrient regulation of the mTOR complex 1 signaling pathway. Mol Cells 35:463-73 (2013) doi:10.1007/s10059-013-0138-2
  Laplante M and Sabatini DM. mTOR signaling at a glance. J Cell Sci 122:3589-94 (2009) doi:10.1242/jcs.051011
  Alessi DR et al. LKB1-dependent signaling pathways. Annu Rev Biochem 75:137-63 (2006) doi:10.1146/annurev.biochem.75.103004.142702
  Dan HC et al. PI3K/Akt promotes feedforward mTORC2 activation through IKKalpha. Oncotarget 7:21064-75 (2016) doi:10.18632/oncotarget.8383
  Saxton RA and Sabatini DM. mTOR Signaling in Growth, Metabolism, and Disease. Cell 168:960-976 (2017) doi:10.1016/j.cell.2017.02.004
